Organism: Suhomyces tanzawaensis NRRL Y-17324. Proteins placed by automatic annotation (unreviewed entries).

Other members. Genes: BGL1 (CANTADRAFT_57299, A0A1E4SBH6), BGL2 (CANTADRAFT_27607, A0A1E4SBT1)

Pathway: cellulose degradation (glycan metabolism) in Suhomyces tanzawaensis NRRL Y-17324.
